Coenzyme A biosynthesis in Stagnimonas aquatica

Class: Cofactor biosynthesis. Proteins placed by automatic annotation (unreviewed entries).

Sub-pathway: CoA from (R)-pantothenate
Step 1 of 5: pantothenate kinase (EC 2.7.1.33). Genes: coaX (ED208_05760, A0A3N0VGU7)
  (R)-pantothenate + ATP = (R)-4'-phosphopantothenate + ADP + H(+) [RHEA:16373]
Step 3 of 5: phosphopantothenoylcysteine decarboxylase (EC 4.1.1.36); phosphopantothenate--cysteine ligase (CTP) (EC 6.3.2.5). Genes: coaBC (ED208_01600, A0A3N0VM46)
  N-[(R)-4-phosphopantothenoyl]-L-cysteine + H(+) = (R)-4'-phosphopantetheine + CO2 [RHEA:16793]
  (R)-4'-phosphopantothenate + L-cysteine + CTP = N-[(R)-4-phosphopantothenoyl]-L-cysteine + CMP + diphosphate + H(+) [RHEA:19397]
Step 4 of 5: pantetheine-phosphate adenylyltransferase (EC 2.7.7.3). Genes: coaD (ED208_01915, A0A3N0VKK7)
  (R)-4'-phosphopantetheine + ATP + H(+) = 3'-dephospho-CoA + diphosphate [RHEA:19801]
Step 5 of 5: dephospho-CoA kinase (EC 2.7.1.24). Genes: coaE (ED208_02485, A0A3N0VKW4)
  3'-dephospho-CoA + ATP = ADP + CoA + H(+) [RHEA:18245]
